7-cyano-7-deazaguanine biosynthesis in Fodinibius sediminis

Class: Purine metabolism. Proteins placed by automatic annotation (unreviewed entries).

Member: 6-carboxytetrahydropterin synthase (EC 4.1.2.50). Genes: SAMN06265218_10243 (A0A521B085), SAMN06265218_102307 (A0A521B920)
  7,8-dihydroneopterin 3'-triphosphate + H2O = 6-carboxy-5,6,7,8-tetrahydropterin + triphosphate + acetaldehyde + 2 H(+) [RHEA:27966]
Member: 7-carboxy-7-deazaguanine synthase (EC 4.3.99.3). Genes: queE (SAMN06265218_10241, A0A521B096)
  6-carboxy-5,6,7,8-tetrahydropterin + H(+) = 7-carboxy-7-carbaguanine + NH4(+) [RHEA:27974]
